Glycerophospholipid metabolism in Providencia sneebia DSM 19967

Class: Membrane lipid metabolism. Proteins placed by automatic annotation (unreviewed entries).

Member: glycerol-3-phosphate dehydrogenase [NAD(P)(+)] (EC 1.1.1.94); glycerol-3-phosphate dehydrogenase (NAD(+)) (EC 1.1.1.8). Genes: gpsA (OO7_01251, K8WL56)
  sn-glycerol 3-phosphate + NAD(+) = dihydroxyacetone phosphate + NADH + H(+) [RHEA:11092]
  sn-glycerol 3-phosphate + NADP(+) = dihydroxyacetone phosphate + NADPH + H(+) [RHEA:11096]
